AGORA2 Coprobacillus sp 29 1: Butanoate metabolism
Organism: Coprobacillus sp 29 1
5 reactions and 1 gene.

- Acetoacetyl-CoA + H+ + NADPH => (S)-3-hydroxybutanoyl-CoA(4-) + NADP+ in the cytosol. acetoacetyl-CoA reductase reversible, encoded by 469596.3.peg.1995.
- (S)-3-hydroxybutanoyl-CoA(4-) <=> (R)-3-hydroxybutanoyl-CoA(4-) in the cytosol. (S)-3-Hydroxybutanoyl-coa[c] 3-epimerase (EC 5.1.2.3), no gene assigned.
- Acetate + Butanoyl-CoA => Acetyl-CoA + Butyrate in the cytosol. Butyryl-CoA:acetate CoA-transferase (EC 2.8.3.8), no gene assigned.
- crotonoyl-CoA(4-) + Oxidized ferredoxin + 2 H+ + 2 NADH <=> Butanoyl-CoA + Reduced ferredoxin + 2 NAD+ in the cytosol. Conversion of crotonoyl-CoA to butyryl-CoA by Bcd-Etf complex, no gene assigned.
- Reduced ferredoxin [cytosol] + NAD+ [cytosol] <=> Oxidized ferredoxin [cytosol] + H+ [extracellular space] + NADH [cytosol]. Ferredoxin:NAD oxidoreductase, generating a proton motive force (EC 1.18.1.3), no gene assigned.